MapMan bin: Photosynthesis > photophosphorylation > cytochrome b6/f complex
Species: Chondrus crispus
Database: MapMan bin assignment (Mercator4 X4, Ensembl Plants 39)
Identifier: 1.1.2
Parent bin: Photosynthesis > photophosphorylation
Child terms with annotated genes: Photosynthesis > photophosphorylation > cytochrome b6/f complex > apocytochrome f component PetA (1); Photosynthesis > photophosphorylation > cytochrome b6/f complex > apocytochrome b component PetB (1); Photosynthesis > photophosphorylation > cytochrome b6/f complex > Rieske iron-sulfur component PetC (1); Photosynthesis > photophosphorylation > cytochrome b6/f complex > component PetD/IV (1); Photosynthesis > photophosphorylation > cytochrome b6/f complex > component PetG/V (1); Photosynthesis > photophosphorylation > cytochrome b6/f complex > component PetM/VII (1); Photosynthesis > photophosphorylation > cytochrome b6/f complex > component PetN (1); Photosynthesis > photophosphorylation > cytochrome b6/f complex > assembly (6)

Photosynthesis > photophosphorylation > cytochrome b6/f complex > apocytochrome f component PetA (1):
- petA (cytochrome f)

Photosynthesis > photophosphorylation > cytochrome b6/f complex > apocytochrome b component PetB (1):
petB

Photosynthesis > photophosphorylation > cytochrome b6/f complex > Rieske iron-sulfur component PetC (1):
- CHC_T00007954001 (hypothetical protein)

Photosynthesis > photophosphorylation > cytochrome b6/f complex > component PetD/IV (1):
petD

Photosynthesis > photophosphorylation > cytochrome b6/f complex > component PetG/V (1):
- petG (cytochrome b6/f complex subunit V)

Photosynthesis > photophosphorylation > cytochrome b6/f complex > component PetM/VII (1):
- petM (cytochrome b6-f complex subunit VII)

Photosynthesis > photophosphorylation > cytochrome b6/f complex > component PetN (1):
- petN (cytochrome b6-f complex subunit VIII)

Photosynthesis > photophosphorylation > cytochrome b6/f complex > assembly (6):
- CHC_T00002922001 (hypothetical protein)
- ccdA (cytochrome c biogenesis protein transmembrane region)
- CHC_T00001992001 (hypothetical protein)
- ccs1 (c-type cytochrome biogenesis protein)
- CHC_T00001843001 (hypothetical protein)
- ccsA (c-type cytochrome synthesis protein)
